Organism: Candidatus Neoehrlichia procyonis str. RAC413. Proteins placed by automatic annotation (unreviewed entries).

Member: glycine hydroxymethyltransferase (EC 2.1.2.1); D-alanine 2-hydroxymethyltransferase (EC 2.1.2.7). Genes: glyA (NLO413_0530, A0A0F3NM72)
  (6R)-5,10-methylene-5,6,7,8-tetrahydrofolate + glycine + H2O = (6S)-5,6,7,8-tetrahydrofolate + L-serine [RHEA:15481]
  (6R)-5,10-methylene-5,6,7,8-tetrahydrofolate + D-alanine + H2O = 2-methylserine + (6S)-5,6,7,8-tetrahydrofolate [RHEA:10064]
Member: methenyltetrahydrofolate cyclohydrolase (EC 3.5.4.9); methylenetetrahydrofolate dehydrogenase (NADP(+)) (EC 1.5.1.5). Genes: folD (NLO413_0518, A0A0F3NN06)
  (6R)-5,10-methenyltetrahydrofolate + H2O = (6R)-10-formyltetrahydrofolate + H(+) [RHEA:23700]
  (6R)-5,10-methylene-5,6,7,8-tetrahydrofolate + NADP(+) = (6R)-5,10-methenyltetrahydrofolate + NADPH [RHEA:22812]

Pathway: tetrahydrofolate interconversion (one-carbon metabolism) in Candidatus Neoehrlichia procyonis str. RAC413.
